Biotin metabolism - Aeromicrobium wangtongii
KEGG pathway awn00780
Organism: Aeromicrobium wangtongii (Prokaryotes > Bacteria > Actinomycetota > Aeromicrobium)
Genes are placed on KEGG's reference pathway by orthology. The organism may not use every step.
Class: Metabolism > Metabolism of cofactors and vitamins

[Reactions]
* 3-Ketoglutaryl-[acp] methyl ester => 3-Hydroxyglutaryl-[acp] methyl ester. 3-Ketoglutaryl-[acp] methyl ester + NADPH + H+ <=> 3-Hydroxyglutaryl-[acp] methyl ester + NADP+ (R10116, EC 1.1.1.100). Catalysed by 3-oxoacyl-[acyl-carrier protein] reductase: NQV15_01780, NQV15_03840, fabG (NQV15_05225), NQV15_07585, NQV15_07795, NQV15_08295.
* 3-Ketopimeloyl-[acp] methyl ester => 3-Hydroxypimeloyl-[acp] methyl ester. 3-Ketopimeloyl-[acp] methyl ester + NADPH + H+ <=> 3-Hydroxypimeloyl-[acp] methyl ester + NADP+ (R10120, EC 1.1.1.100). Catalysed by 3-oxoacyl-[acyl-carrier protein] reductase: NQV15_01780, NQV15_03840, fabG, NQV15_07585, NQV15_07795, NQV15_08295.
* Biotin => Biotinyl-5'-AMP. ATP + Biotin <=> Diphosphate + Biotinyl-5'-AMP (R01074, EC 6.3.4.15). Catalysed by BirA family transcriptional regulator, biotin operon repressor / biotin---[acetyl-CoA-carboxylase] ligase: NQV15_14115.
* Biotinyl-5'-AMP => Holo-[carboxylase]. Biotinyl-5'-AMP + Apo-[carboxylase] <=> AMP + Holo-[carboxylase] (R05145, EC 6.3.4.15). Catalysed by BirA family transcriptional regulator, biotin operon repressor / biotin---[acetyl-CoA-carboxylase] ligase: NQV15_14115.
